EMBL GEMs Mycobacterium shinjukuense CCUG 53584: Membrane Metabolism
Organism: Mycobacterium shinjukuense CCUG 53584
20 reactions and 4 genes.
The model file names no subsystems; reactions are grouped by the subsystem or pathway that their identifiers have in BiGG, VMH, KEGG or MetaCyc, so a group may be only a fragment of its pathway.

- 3 H+ + (S)-Methylmalonyl-CoA + 2 Nicotinamide adenine dinucleotide phosphate - reduced + Arachidic acid -> CO2 + Coenzyme A + H2O + 2 Nicotinamide adenine dinucleotide phosphate + Methyl behenic acid in the cytosol. FASm220, encoded by WP_083046825.1.
- 3 H+ + (S)-Methylmalonyl-CoA + 2 Nicotinamide adenine dinucleotide phosphate - reduced + Methyl behenic acid -> CO2 + Coenzyme A + H2O + 2 Nicotinamide adenine dinucleotide phosphate + Dimethyl lignoceric acid in the cytosol. FASm240, encoded by WP_083046825.1.
- 3 H+ + (S)-Methylmalonyl-CoA + 2 Nicotinamide adenine dinucleotide phosphate - reduced + Dimethyl lignoceric acid -> CO2 + Coenzyme A + H2O + 2 Nicotinamide adenine dinucleotide phosphate + Tri-methyl hexacosanoate in the cytosol. FASm260, encoded by WP_083046825.1.
- 3 H+ + (S)-Methylmalonyl-CoA + 2 Nicotinamide adenine dinucleotide phosphate - reduced + Tri-methyl hexacosanoate -> CO2 + Coenzyme A + H2O + 2 Nicotinamide adenine dinucleotide phosphate + Tetra-methyl octacosanoate in the cytosol. FASm280, encoded by WP_083046825.1.
- 2 H+ + 2 Tetra-methyl octacosanoate + Phthiocerol A -> 2 H2O + Phthiocerol dimycocerosate A (Mtb) in the cytosol. PDIMAS, encoded by WP_083046824.1.
- 2 H+ + 2 Tetra-methyl octacosanoate + Phenolphtiocerol -> 2 H2O + Phenol phthiocerol dimycocerosate (Mtb) in the cytosol. PPDIMAS, encoded by WP_083046824.1.
- 5 L Glutamyl L alanine -> L-Alanine + 5-Oxoproline in the cytosol. GGLUCT2, no gene assigned.
- 4-Hydroxybenzoate + Acyl carrier protein + ATP -> AMP + Diphosphate + 4-hydroxybenzoyl ACP in the cytosol. AACPS11, no gene assigned.
- 24 H+ + 8 Malonyl-[acyl-carrier protein] + 16 Nicotinamide adenine dinucleotide phosphate - reduced + 4-hydroxybenzoyl ACP -> 8 Acyl carrier protein + 8 CO2 + 8 H2O + 16 Nicotinamide adenine dinucleotide phosphate + Phenol palmitic acid ACP in the cytosol. FASPHDCA, no gene assigned.
- Acyl carrier protein + Arachidyl coenzyme A <-> Coenzyme A + Eicosanoyl-ACP (n-C20:0) in the cytosol. ARACHTA, no gene assigned.
- 14 H+ + 2 Malonyl-CoA + 2 (S)-Methylmalonyl-CoA + 10 Nicotinamide adenine dinucleotide phosphate - reduced + Eicosanoyl-ACP (n-C20:0) -> 2 CO2 + 4 Coenzyme A + 5 H2O + 10 Nicotinamide adenine dinucleotide phosphate + Phthiocerol precursor bound ACP in the cytosol. PREPTHS, no gene assigned.
- H2O + Phthiocerol precursor bound ACP -> Acyl carrier protein + H+ + Phthiocerol precursor in the cytosol. PREPHACPH, encoded by WP_083046342.1.
- Acyl carrier protein + Phthiocerol precursor bound coenzyme A <-> Coenzyme A + Phthiocerol precursor bound ACP in the cytosol. PREPTTA, no gene assigned.
- ATP + Coenzyme A + Phthiocerol precursor -> AMP + Diphosphate + Phthiocerol precursor bound coenzyme A in the cytosol. FACOALPREPH, encoded by WP_083046251.1.
- H+ + Phthiocerol precursor -> CO2 + Phthiodolone in the cytosol. PHTHDLS, no gene assigned.
- S-Adenosyl-L-methionine + Nicotinamide adenine dinucleotide phosphate - reduced + Phthiodolone -> S-Adenosyl-L-homocysteine + Nicotinamide adenine dinucleotide phosphate + Phthiocerol A in the cytosol. PHTHS, no gene assigned.
- 14 H+ + 2 Malonyl-CoA + 2 (S)-Methylmalonyl-CoA + 10 Nicotinamide adenine dinucleotide phosphate - reduced + Phenol palmitic acid ACP -> 2 CO2 + 4 Coenzyme A + 5 H2O + 10 Nicotinamide adenine dinucleotide phosphate + Phenolic phthiocerol precursor bound ACP in the cytosol. PREPTHS2, no gene assigned.
- H2O + Phenolic phthiocerol precursor bound ACP -> Acyl carrier protein + H+ + Phenolic phthiocerol precursor in the cytosol. PREPPACPH, encoded by WP_083046342.1.
- H+ + Phenolic phthiocerol precursor -> CO2 + Phenolic phthiodiolone in the cytosol. PHTHDLS2, no gene assigned.
- S-Adenosyl-L-methionine + Nicotinamide adenine dinucleotide phosphate - reduced + Phenolic phthiodiolone -> S-Adenosyl-L-homocysteine + Nicotinamide adenine dinucleotide phosphate + Phenolphtiocerol in the cytosol. PHTHS2, no gene assigned.